Organism: Methylorubrum rhodinum. Proteins placed by automatic annotation (unreviewed entries).

Member: fructose-bisphosphate aldolase (EC 4.1.2.13). Genes: HNR00_001464 (A0A840ZHU6)
  beta-D-fructose 1,6-bisphosphate = D-glyceraldehyde 3-phosphate + dihydroxyacetone phosphate [RHEA:14729]

Pathway: Calvin cycle (carbohydrate biosynthesis) in Methylorubrum rhodinum.
